D-tagatose 6-phosphate degradation in Trichococcus palustris

Class: Carbohydrate metabolism. Proteins placed by automatic annotation (unreviewed entries).

Sub-pathway: D-glyceraldehyde 3-phosphate and glycerone phosphate from D-tagatose 6-phosphate
Step 1 of 2: tagatose-6-phosphate kinase (EC 2.7.1.144). Genes: Tpal_1370 (A0A143YI31), Tpal_2256 (A0A143YVE7), Tpal_2643 (A0A143YY82)
  D-tagatofuranose 6-phosphate + ATP = D-tagatofuranose 1,6-bisphosphate + ADP + H(+) [RHEA:12420]
